Organism: Fermentimonas caenicola, genome GCA_000953535.1 (Bacteroidota); 3 of 15 orthologous groups of one pathway present.

- NuoI, Formate hydrogenlyase subunit 6/NADH:ubiquinone oxidoreductase 23 kD subunit (chain I) (COG1143; EC 7.1.1.2): ING2E5B_0035 (CEA14653.1, 516 aa), ING2E5B_0400 (CEA15169.1, 76 aa), ING2E5B_1448 (CEA16196.1, 522 aa)
  a ubiquinone + NADH + 5 H(+)(in) = a ubiquinol + NAD(+) + 4 H(+)(out)
- NuoF, NADH:ubiquinone oxidoreductase, NADH-binding 51 kD subunit (chain F) (COG1894; EC 7.1.1.2): ING2E5B_2398 (CEA17123.1, 608 aa)
  a ubiquinone + NADH + 5 H(+)(in) = a ubiquinol + NAD(+) + 4 H(+)(out)
- NuoE, NADH:ubiquinone oxidoreductase 24 kD subunit (chain E) (COG1905; EC 7.1.1.2): ING2E5B_2400 (CEA17125.1, 183 aa)
  a ubiquinone + NADH + 5 H(+)(in) = a ubiquinol + NAD(+) + 4 H(+)(out)
Not found in this genome: NuoB (COG0377), NuoD (COG0649), NuoK (COG0713), NuoA (COG0838), NuoJ (COG0839), NuoC (COG0852), NuoH (COG1005), NuoN (COG1007), NuoM (COG1008), NuoL (COG1009), NuoG (COG1034), NDUFA12 (COG3761)

Pathway or system: NADH dehydrogenase.
